Organism: Mus musculus (translated from human by orthology)

Regulation collected from pathway and interaction resources:
Klk1 (Kallikrein-1) acts on [this gene product] [HPRD, HPRD-phos, SPIKE; PMID 10209959, 10759471, 11317942, 9042371, 9261179, 9428387, 16189514]
Klk1b1 (Kallikrein 1-related peptidase b1) acts on [this gene product] [HPRD, HPRD-phos, SPIKE; PMID 10209959, 10759471, 11317942, 9042371, 9261179, 9428387, 16189514]
Klk1b11 (Kallikrein 1-related peptidase b11) acts on [this gene product] [HPRD, HPRD-phos, SPIKE; PMID 10209959, 10759471, 11317942, 9042371, 9261179, 9428387, 16189514]
Klk1b16 (Kallikrein 1-related peptidase b16) acts on [this gene product] [HPRD, HPRD-phos, SPIKE; PMID 10209959, 10759471, 11317942, 9042371, 9261179, 9428387, 16189514]
Klk1b21 (Kallikrein 1-related peptidase b21) acts on [this gene product] [HPRD, HPRD-phos, SPIKE; PMID 10209959, 10759471, 11317942, 9042371, 9261179, 9428387, 16189514]
Klk1b22 (Kallikrein 1-related peptidase b22) acts on [this gene product] [HPRD, HPRD-phos, SPIKE; PMID 10209959, 10759471, 11317942, 9042371, 9261179, 9428387, 16189514]
Klk1b24 (Kallikrein 1-related peptidase b24) acts on [this gene product] [HPRD, HPRD-phos, SPIKE; PMID 10209959, 10759471, 11317942, 9042371, 9261179, 9428387, 16189514]
Klk1b26 (Kallikrein 1-related peptidase b26) acts on [this gene product] [HPRD, HPRD-phos, SPIKE; PMID 10209959, 10759471, 11317942, 9042371, 9261179, 9428387, 16189514]
Klk1b27 (Kallikrein 1-related peptidase b27) acts on [this gene product] [HPRD, HPRD-phos, SPIKE; PMID 10209959, 10759471, 11317942, 9042371, 9261179, 9428387, 16189514]
Klk1b3 (Kallikrein 1-related peptidase b3) acts on [this gene product] [HPRD, HPRD-phos, SPIKE; PMID 10209959, 10759471, 11317942, 9042371, 9261179, 9428387, 16189514]
Klk1b4 (Kallikrein 1-related peptidase-like b4) acts on [this gene product] [HPRD, HPRD-phos, SPIKE; PMID 10209959, 10759471, 11317942, 9042371, 9261179, 9428387, 16189514]
Klk1b5 (Kallikrein 1-related peptidase b5) acts on [this gene product] [HPRD, HPRD-phos, SPIKE; PMID 10209959, 10759471, 11317942, 9042371, 9261179, 9428387, 16189514]
Klk1b8 (Kallikrein 1-related peptidase b8) acts on [this gene product] [HPRD, HPRD-phos, SPIKE; PMID 10209959, 10759471, 11317942, 9042371, 9261179, 9428387, 16189514]
Klk1b9 (Kallikrein 1-related peptidase b9) acts on [this gene product] [HPRD, HPRD-phos, SPIKE; PMID 10209959, 10759471, 11317942, 9042371, 9261179, 9428387, 16189514]
Erbb2 (Receptor tyrosine-protein kinase erbB-2) acts on [this gene product] [HPRD, PhosphoPoint; PMID 10829039]
Mmp1a (Interstitial collagenase A) acts on [this gene product] [HPRD, HPRD-phos; PMID 1311327]
Mmp1b acts on [this gene product] [HPRD, HPRD-phos; PMID 1311327]
Jun (Transcription factor Jun) inhibits (majority of sources) or activates [this gene product] [GEREDB, NFIRegulomeDB, SIGNOR, DoRothEA confidence D; PMID 10828073, 11027208, 16303762, 16565071]
Ctnnb1 (Catenin beta-1) induces transcription of [this gene product] [TFactS; PMID 12782598]
Foxj1 (Forkhead box protein J1) induces transcription of [this gene product] [ExTRI, NTNU.Curated; PMID 9096351]
Nfkb1 (Nuclear factor NF-kappa-B p105 subunit) represses transcription of [this gene product] [DoRothEA-A, NFIRegulomeDB, PAZAR, RegNetwork, TRED, TRRUST, DoRothEA confidence A; PMID 11027208]
Ppard (Peroxisome proliferator-activated receptor delta) induces transcription of [this gene product] [ExTRI, GEREDB, NTNU.Curated; PMID 17461989]
Rela (Transcription factor p65) represses transcription of [this gene product] [TRRUST, DoRothEA confidence D; PMID 11027208]
Binding partners, no direction known: Adamts4 [HPRD, InnateDB; PMID 16099106]; App [HPRD, SPIKE; PMID 10048303, 2190106, 16189514]; Ctrb1 [HPRD, SPIKE; PMID 2435303, 16189514]; Ctsg [HINT, HPRD, SPIKE; PMID 15131125, 33961781, 10512690, 8849841, 9698370, 16189514]; Dnajc1 [HPRD, Lit-BM-17, SPIKE; PMID 14668352]; [this gene product] [HINT, HPRD; PMID 2016749, 29760101, 31103428, 9521649, 14668352]

Target: Serpina3c
Identifier: P29621
Protein name: Serine protease inhibitor A3C